# Enzyme classification > EC_1 oxidoreductases > EC_1.6 oxidoreductase acting on NADH or NADPH

Organism: Calamus simplicifolius
Source: MapMan bin assignment (PLAZA 5.0)

Genes assigned to this bin (1):
- CALSI_Maker00033923

Identifier: 50.1.6
Parent bin: Enzyme classification > EC_1 oxidoreductases
